Glyoxylate and dicarboxylate metabolism - Anaerolineaceae bacterium oral taxon 439
KEGG pathway abao00630
Organism: Anaerolineaceae bacterium oral taxon 439 (Prokaryotes > Bacteria > Chloroflexota > unclassified Anaerolineaceae)
Projected from a reference pathway through KEGG orthologs, so not all of it need apply to this organism.
Class: Metabolism > Carbohydrate metabolism

[Reactions]
  Acetyl-CoA => Acetoacetyl-CoA. 2 Acetyl-CoA <=> CoA + Acetoacetyl-CoA (R00238, EC 2.3.1.9). Catalysed by acetyl-CoA C-acetyltransferase: BEQ56_05250, BEQ56_10120, BEQ56_02385.
  Glycine => L-Serine. 5,10-Methylenetetrahydrofolate + Glycine + H2O <=> Tetrahydrofolate + L-Serine (R00945, EC 2.1.2.1). Catalysed by glycine hydroxymethyltransferase: BEQ56_09100.
  Hydroxypyruvate => D-Glycerate. D-Glycerate + NAD+ <=> Hydroxypyruvate + NADH + H+ (R01388, EC 1.1.1.29). Catalysed by glycerate dehydrogenase: BEQ56_08510.
  Glycine => Ammonia. Glycine + Tetrahydrofolate + NAD+ <=> 5,10-Methylenetetrahydrofolate + Ammonia + CO2 + NADH + H+ (R01221, EC 1.4.1.27). Catalysed by glycine cleavage system P protein (glycine dehydrogenase) subunit 1: BEQ56_12980; glycine cleavage system P protein (glycine dehydrogenase) subunit 2: BEQ56_12985; dihydrolipoyl dehydrogenase: BEQ56_00570; glycine cleavage system H protein: BEQ56_12975.
  Acetyl-CoA + Oxaloacetate <=> Citrate. Citrate + CoA <=> Acetyl-CoA + H2O + Oxaloacetate (R00351, EC 2.3.3.1). Catalysed by citrate synthase: BEQ56_09615.
  Citrate <=> cis-Aconitate. Citrate <=> cis-Aconitate + H2O (R01325, EC 4.2.1.3). Catalysed by aconitate hydratase: BEQ56_07645.
  cis-Aconitate <=> Isocitrate. Isocitrate <=> cis-Aconitate + H2O (R01900, EC 4.2.1.3). Catalysed by aconitate hydratase: BEQ56_07645.
  L-Glutamate => L-threo-3-Methylaspartate. L-threo-3-Methylaspartate <=> L-Glutamate (R00262, EC 5.4.99.1). Catalysed by methylaspartate mutase sigma subunit: BEQ56_05615; methylaspartate mutase epsilon subunit: BEQ56_05605.
  L-threo-3-Methylaspartate => Mesaconate. L-threo-3-Methylaspartate <=> Mesaconate + Ammonia (R03696, EC 4.3.1.2). Catalysed by methylaspartate ammonia-lyase: BEQ56_05600.
  Glycolate <=> Glyoxylate. Glycolate + NAD+ <=> Glyoxylate + NADH + H+ (R00717, EC 1.1.1.29). Catalysed by glycerate dehydrogenase: BEQ56_08510.
  D-Glycerate => 2-Phospho-D-glycerate. D-Glycerate + ATP <=> 2-Phospho-D-glycerate + ADP (R08572, EC 2.7.1.165). Catalysed by glycerate 2-kinase: BEQ56_10155; glycerate 2-kinase: BEQ56_01625.
  Acetate => Acetyl-CoA. ATP + Acetate + CoA <=> AMP + Diphosphate + Acetyl-CoA (R00235, EC 6.2.1.1). Catalysed by acetyl-CoA synthetase: BEQ56_00165.
  Ethylene glycol <=> Glycolaldehyde. Ethylene glycol + NAD+ <=> Glycolaldehyde + NADH + H+ (R01781, EC 1.1.1.77). Catalysed by lactaldehyde reductase: BEQ56_06400.
